Organism: Dioscorea dumetorum
Source: MapMan bin assignment (PLAZA 5.0)

Genes assigned to this bin (1):
- DDU430G0072

MapMan bin: Protein translocation > chloroplast > thylakoid membrane SRP insertion system > stromal sorting factor (STIC2)
Identifier: 23.1.7.2
Parent bin: Protein translocation > chloroplast > thylakoid membrane SRP insertion system
